Target: Spdl1
Organism: Mus musculus (translated from human by orthology)
Evidence: text mining, prediction, high-throughput screens or automatic expansion of pathway diagrams; not curated as such by hand
Identifier: Q923A2
Protein name: Protein Spindly

Text-mined or predicted regulation:
E2f4 (Transcription factor E2F4) regulates transcription of Spdl1 [HTRIdb, PAZAR, DoRothEA confidence D; PMID 17531812]
Transcription factors without a cited paper, each regulates transcription of Spdl1: Brca1 [ENCODE-proximal]; Cebpb, Ep300, Foxa1, Gtf2f1, Hdac2, Max, Myc, Rad21, Rfx5, Smc3, Sp1, Tcf4, Tfap2c [ENCODE-distal]; Ctcf, Ets1 [PAZAR, DoRothEA confidence D]; Zbtb33 [ENCODE-proximal, HOCOMOCO, JASPAR, ReMap, DoRothEA confidence C]